Organism: Setaria viridis
Source: MapMan bin assignment (PLAZA 5.0)

Genes assigned to this bin (1):
- LOC117835997 (eukaryotic translation initiation factor NCBP)

MapMan bin: Protein biosynthesis > translation initiation > mRNA loading > RNA-cap-binding factor (4EHP)
Identifier: 17.4.2.6
Parent bin: Protein biosynthesis > translation initiation > mRNA loading
